AGORA2 Clostridioides difficile ERR2221225: Peptide metabolism
Organism: Clostridioides difficile ERR2221225
18 reactions and 7 genes.

1. Hydrolysis of L-alanyl-L-aspartate (ALAASP1c), EC 3.4.11.23
   L-alanyl-L-aspartate + H2O ⇌ L-alanine + L-aspartate  (cytosol)
   Genes: (ERR2221225.contigs.RAST.CDS.368 or ERR2221225.contigs.RAST.CDS.2847) or ERR2221225.contigs.RAST.CDS.1685 or (ERR2221225.contigs.RAST.CDS.1766 or ERR2221225.contigs.RAST.CDS.3244 or ERR2221225.contigs.RAST.CDS.1915) or ERR2221225.contigs.RAST.CDS.1588

2. Hydrolysis of L-alanyl-L-glutamine (ALAGLN1c), EC 3.4.11.23
   L-alanyl-L-glutamine + H2O ⇌ L-alanine + L-glutamine  (cytosol)
   Genes: (ERR2221225.contigs.RAST.CDS.368 or ERR2221225.contigs.RAST.CDS.2847) or ERR2221225.contigs.RAST.CDS.1685 or (ERR2221225.contigs.RAST.CDS.1766 or ERR2221225.contigs.RAST.CDS.1915 or ERR2221225.contigs.RAST.CDS.3244) or ERR2221225.contigs.RAST.CDS.1588

3. Hydrolysis of L-alanyl-L-glutamate (ALAGLU1c), EC 3.4.11.23
   L-alanyl-L-glutamate + H2O ⇌ L-alanine + L-glutamate  (cytosol)
   Genes: (ERR2221225.contigs.RAST.CDS.368 or ERR2221225.contigs.RAST.CDS.2847) or ERR2221225.contigs.RAST.CDS.1685 or (ERR2221225.contigs.RAST.CDS.1766 or ERR2221225.contigs.RAST.CDS.1915 or ERR2221225.contigs.RAST.CDS.3244) or ERR2221225.contigs.RAST.CDS.1588

4. Hydrolysis of L-alanylglycine (ALAGLY1c), EC 3.4.11.23
   L-alanylglycine + H2O ⇌ L-alanine + Glycine  (cytosol)
   Genes: (ERR2221225.contigs.RAST.CDS.368 or ERR2221225.contigs.RAST.CDS.2847) or ERR2221225.contigs.RAST.CDS.1685 or (ERR2221225.contigs.RAST.CDS.1766 or ERR2221225.contigs.RAST.CDS.3244 or ERR2221225.contigs.RAST.CDS.1915) or ERR2221225.contigs.RAST.CDS.1588

5. Hydrolysis of L-alanyl-L-histidine (ALAHIS1c), EC 3.4.11.23
   L-alanyl-L-histidine + H2O ⇌ L-alanine + L-histidine  (cytosol)
   Genes: (ERR2221225.contigs.RAST.CDS.368 or ERR2221225.contigs.RAST.CDS.2847) or ERR2221225.contigs.RAST.CDS.1685 or (ERR2221225.contigs.RAST.CDS.1915 or ERR2221225.contigs.RAST.CDS.3244 or ERR2221225.contigs.RAST.CDS.1766) or ERR2221225.contigs.RAST.CDS.1588

6. Hydrolysis of L-alanyl-L-leucine (ALALEU1c), EC 3.4.11.23
   L-alanyl-L-leucine + H2O ⇌ L-alanine + L-leucine  (cytosol)
   Genes: (ERR2221225.contigs.RAST.CDS.368 or ERR2221225.contigs.RAST.CDS.2847) or ERR2221225.contigs.RAST.CDS.1685 or (ERR2221225.contigs.RAST.CDS.3244 or ERR2221225.contigs.RAST.CDS.1915 or ERR2221225.contigs.RAST.CDS.1766) or ERR2221225.contigs.RAST.CDS.1588

7. Hydrolysis of L-alanyl-L-threonine (ALATHR1c), EC 3.4.11.23
   L-alanyl-L-threonine + H2O ⇌ L-alanine + L-threonine  (cytosol)
   Genes: (ERR2221225.contigs.RAST.CDS.2847 or ERR2221225.contigs.RAST.CDS.368) or ERR2221225.contigs.RAST.CDS.1685 or (ERR2221225.contigs.RAST.CDS.1766 or ERR2221225.contigs.RAST.CDS.3244 or ERR2221225.contigs.RAST.CDS.1915) or ERR2221225.contigs.RAST.CDS.1588

8. Hydrolysis of L-methionyl-L-alanine (METALA1c), EC 3.4.11.23
   H2O + L-methionyl-L-alanine ⇌ L-alanine + L-methionine  (cytosol)
   Genes: (ERR2221225.contigs.RAST.CDS.2847 or ERR2221225.contigs.RAST.CDS.368) or ERR2221225.contigs.RAST.CDS.1685 or (ERR2221225.contigs.RAST.CDS.1915 or ERR2221225.contigs.RAST.CDS.3244 or ERR2221225.contigs.RAST.CDS.1766) or ERR2221225.contigs.RAST.CDS.1588

9. Hydrolysis of Glycyl-L-methionine (GLYMET1c), EC 3.4.11.23
   Glycyl-L-methionine + H2O ⇌ Glycine + L-methionine  (cytosol)
   Genes: (ERR2221225.contigs.RAST.CDS.2847 or ERR2221225.contigs.RAST.CDS.368) or ERR2221225.contigs.RAST.CDS.1685 or (ERR2221225.contigs.RAST.CDS.3244 or ERR2221225.contigs.RAST.CDS.1915 or ERR2221225.contigs.RAST.CDS.1766) or ERR2221225.contigs.RAST.CDS.1588

10. Hydrolysis of Glycyl-L-asparagine (GLYASN1c), EC 3.4.11.23
   Glycyl-L-asparagine + H2O ⇌ L-asparagine + Glycine  (cytosol)
   Genes: (ERR2221225.contigs.RAST.CDS.2847 or ERR2221225.contigs.RAST.CDS.368) or ERR2221225.contigs.RAST.CDS.1685 or (ERR2221225.contigs.RAST.CDS.3244 or ERR2221225.contigs.RAST.CDS.1915 or ERR2221225.contigs.RAST.CDS.1766) or ERR2221225.contigs.RAST.CDS.1588

11. Hydrolysis of Glycyl-L-aspartate (GLYASP1c), EC 3.4.11.23
   Glycyl-L-aspartate + H2O ⇌ L-aspartate + Glycine  (cytosol)
   Genes: (ERR2221225.contigs.RAST.CDS.2847 or ERR2221225.contigs.RAST.CDS.368) or ERR2221225.contigs.RAST.CDS.1685 or (ERR2221225.contigs.RAST.CDS.3244 or ERR2221225.contigs.RAST.CDS.1915 or ERR2221225.contigs.RAST.CDS.1766) or ERR2221225.contigs.RAST.CDS.1588

12. Hydrolysis of Glycyl-L-glutamine (GLYGLN1c), EC 3.4.11.23
   Glycyl-L-glutamine + H2O ⇌ L-glutamine + Glycine  (cytosol)
   Genes: (ERR2221225.contigs.RAST.CDS.2847 or ERR2221225.contigs.RAST.CDS.368) or ERR2221225.contigs.RAST.CDS.1685 or (ERR2221225.contigs.RAST.CDS.1915 or ERR2221225.contigs.RAST.CDS.3244 or ERR2221225.contigs.RAST.CDS.1766) or ERR2221225.contigs.RAST.CDS.1588

13. Hydrolysis of Glycyl-L-glutamate (GLYGLU1c), EC 3.4.11.23
   Glycyl-L-glutamate + H2O ⇌ L-glutamate + Glycine  (cytosol)
   Genes: (ERR2221225.contigs.RAST.CDS.368 or ERR2221225.contigs.RAST.CDS.2847) or ERR2221225.contigs.RAST.CDS.1685 or (ERR2221225.contigs.RAST.CDS.1766 or ERR2221225.contigs.RAST.CDS.3244 or ERR2221225.contigs.RAST.CDS.1915) or ERR2221225.contigs.RAST.CDS.1588

14. Hydrolysis of Glycylleucine (GLYLEUHYDROc), EC 3.4.11.2
   Glycylleucine + H2O ⇌ Glycine + L-leucine  (cytosol)
   Genes: (ERR2221225.contigs.RAST.CDS.368 or ERR2221225.contigs.RAST.CDS.2847) or ERR2221225.contigs.RAST.CDS.1685 or (ERR2221225.contigs.RAST.CDS.1766 or ERR2221225.contigs.RAST.CDS.1915 or ERR2221225.contigs.RAST.CDS.3244) or ERR2221225.contigs.RAST.CDS.1588

15. Hydrolysis of Glycylphenylalanine (GLYPHEHYc), EC 3.4.11.2
   Glycylphenylalanine + H2O ⇌ Glycine + L-phenylalanine  (cytosol)
   Genes: (ERR2221225.contigs.RAST.CDS.2847 or ERR2221225.contigs.RAST.CDS.368) or ERR2221225.contigs.RAST.CDS.1685 or (ERR2221225.contigs.RAST.CDS.1766 or ERR2221225.contigs.RAST.CDS.3244 or ERR2221225.contigs.RAST.CDS.1915) or ERR2221225.contigs.RAST.CDS.1588

16. Hydrolysis of Prolylglycine (GLYPROPRO1c), EC 3.4.13.18
   Glycylproline + H2O ⇌ Glycine + L-proline  (cytosol)
   Genes: (ERR2221225.contigs.RAST.CDS.368 or ERR2221225.contigs.RAST.CDS.2847) or ERR2221225.contigs.RAST.CDS.1685 or (ERR2221225.contigs.RAST.CDS.1766 or ERR2221225.contigs.RAST.CDS.3244 or ERR2221225.contigs.RAST.CDS.1915) or ERR2221225.contigs.RAST.CDS.1588

17. Hydrolysis of Glycyl-L-tyrosine (GLYTYR1c), EC 3.4.11.23
   Glycyl-L-tyrosine + H2O ⇌ Glycine + L-tyrosine  (cytosol)
   Genes: (ERR2221225.contigs.RAST.CDS.368 or ERR2221225.contigs.RAST.CDS.2847) or ERR2221225.contigs.RAST.CDS.1685 or (ERR2221225.contigs.RAST.CDS.3244 or ERR2221225.contigs.RAST.CDS.1915 or ERR2221225.contigs.RAST.CDS.1766) or ERR2221225.contigs.RAST.CDS.1588

18. Gly-Cys aminopeptidase (AMPTASEGC)
   Gly-Cys + H2O → L-cysteine + Glycine  (cytosol)
   Genes: (ERR2221225.contigs.RAST.CDS.2847 or ERR2221225.contigs.RAST.CDS.368) or ERR2221225.contigs.RAST.CDS.1685 or (ERR2221225.contigs.RAST.CDS.1766 or ERR2221225.contigs.RAST.CDS.3244 or ERR2221225.contigs.RAST.CDS.1915) or ERR2221225.contigs.RAST.CDS.1588